L-homocysteine biosynthesis in Leptospira sarikeiensis

Class: Amino-acid biosynthesis. Proteins placed by automatic annotation (unreviewed entries).

Sub-pathway: L-homocysteine from S-adenosyl-L-homocysteine
Step 1 of 1: adenosylhomocysteinase (EC 3.13.2.1). Genes: ahcY (EHQ64_17510, A0A4R9K1Y3)
  S-adenosyl-L-homocysteine + H2O = L-homocysteine + adenosine [RHEA:21708]
